MapMan bin: Cell wall organisation > cell wall proteins > expansin activities > beta-class expansin
Species: Cucumis sativus
Database: MapMan bin assignment (MapMan store resource 536)
Identifier: 21.4.2.3
Parent bin: Cell wall organisation > cell wall proteins > expansin activities

Genes assigned to this bin (2):
- csav3_6g013020
- csav3_7g004360
